Stra6
Organism: Rattus norvegicus (translated from human by orthology)
Evidence: text mining, prediction, high-throughput screens or automatic expansion of pathway diagrams; not curated as such by hand
Identifier: Q4QR83
Protein name: Receptor for retinol uptake STRA6

Text-mined or predicted regulation:
1. Jak2 (Tyrosine-protein kinase JAK2) acts on Stra6 [REACH, Sparser; PMID 25481334, 28689994]
2. A0A0G2JSI8 regulates transcription of Stra6 [HTRIdb, RegNetwork, TRED, DoRothEA confidence D; PMID 20610535]
3. Pgr induces transcription of Stra6 [GEREDB; PMID 20702525]
4. Transcription factors without a cited paper, each regulates transcription of Stra6: A0A8I5ZMQ8, Foxa1, Gata3 [PAZAR, DoRothEA confidence D]; A0A8I6GBK7, A6K2T4, A6KC47, Nfkb1, Prdm14, Smad3, Srebf2, Zfp1007l1, Zfp273l-ps1 [ReMap, DoRothEA confidence D]; Rara [RegNetwork, TRED, DoRothEA confidence D]; Tfap2c [ARACNe-GTEx, ENCODE-proximal, PAZAR, DoRothEA confidence D]
5. Phosphorylation at Tyr644 by Jak2 [REACH, Sparser; PMID 25481334, 28689994]